Ubiquinone biosynthesis in Arcticibacterium luteifluviistationis SM1504T

Genome GCF_003258705.1 (Bacteroidota); 4 of 9 orthologous groups present.

- UbiA, 4-hydroxybenzoate polyprenyltransferase (COG0382; EC 2.5.1.39): DJ013_RS08445 (WP_111371313.1, 294 aa), DJ013_RS11680 (WP_111371989.1, 282 aa)
  an all-trans-polyprenyl diphosphate + 4-hydroxybenzoate = a 4-hydroxy-3-(all-trans-polyprenyl)benzoate + diphosphate
- UbiH, 2-polyprenyl-6-methoxyphenol hydroxylase (COG0654; EC 1.14.13.240): DJ013_RS02430 (WP_111370194.1, 381 aa)
  a 2-(all-trans-polyprenyl)phenol + NADPH + O2 + H(+) = a 3-(all-trans-polyprenyl)benzene-1,2-diol + NADP(+) + H2O
- AarF, Probable protein kinase of UbiI (COG0661): DJ013_RS04980 (WP_111370655.1, 436 aa)
- UbiG, 2-polyprenyl-6-hydroxyphenol methylase (COG2227; EC 2.1.1.222): DJ013_RS00840 (WP_111369910.1, 211 aa), DJ013_RS02490 (WP_111370204.1, 209 aa), DJ013_RS17415 (WP_111373222.1, 310 aa), DJ013_RS21560 (WP_111373998.1, 188 aa)
  a 3-(all-trans-polyprenyl)benzene-1,2-diol + S-adenosyl-L-methionine = a 2-methoxy-6-(all-trans-polyprenyl)phenol + S-adenosyl-L-homocysteine + H(+)
Not found in this genome: UbiC (COG3161), UbiD (COG0043), UbiX (COG0163), COQ7 (COG2941), COQ4 (COG5031)
